Butirosin and neomycin biosynthesis in Burkholderia oklahomensis C6786
Subsystem of 441162.11 (emmamglass/ProbioticsAndWomensHealth), a genome-scale metabolic model of Burkholderia oklahomensis C6786. It holds 3 reactions and 6 genes.
The model file names no subsystems; reactions are grouped by the subsystem or pathway that their identifiers have in BiGG, VMH, KEGG or MetaCyc, so a group may be only a fragment of its pathway.
Gene identifiers with a prefix, such as boc:BG90_5027, appear to be sequence matches in KEGG and can belong to other species.

1. R08911 (rxn15865_c), EC 5.1.3.-
   Butirosin B <=> Butirosin A  (cytosol)
   Genes: ag:BAE07070

2. FMN reductase (rxn13939_c), EC 1.5.1.-, 1.5.1.29, 1.5.1.38
   NADPH + FMN + H+ <=> NADP + FMNH2  (cytosol)
   Genes: boc:BG90_5027 or arh:AHiyo8_35660 or ada:A5CPEGH6_08730

3. FMNH2:NAD+ oxidoreductase (rxn03974_c), EC 1.5.1.-, 1.5.1.29, 1.5.1.39
   NAD + FMNH2 <=> NADH + FMN + H+  (cytosol)
   Genes: boc:BG90_4336 or lae:LBAT_1462

Genes: ag:BAE07070, boc:BG90_5027, arh:AHiyo8_35660, ada:A5CPEGH6_08730, boc:BG90_4336, lae:LBAT_1462